Reactions with no subsystem in Friedmanniella luteola DSM 21741
Subsystem of EMBL GEMs Friedmanniella luteola DSM 21741, a genome-scale metabolic model of Friedmanniella luteola DSM 21741. It holds 21 reactions and 12 genes.

1. Arsenate reductase (thioredoxin), EC 1.20.4.4
   Arsenate + Reduced thioredoxin → Arsenite + H2O + Oxidized thioredoxin  (cytosol)
   Genes: WP_091413901.1

2. 3 hydroxyacyl CoA dehydratase  3 hydroxydodecanoyl CoA
   (S)-3-Hydroxydodecanoyl-CoA ⇌ H2O + Trans Dodec 2 enoyl CoA  (cytosol)
   Genes: WP_091410963.1

3. NAD(P)H-flavin oxidoreductase, EC 1.5.1.39
   Reduced FMN + Nicotinamide adenine dinucleotide phosphate → FMN + H+ + Nicotinamide adenine dinucleotide phosphate - reduced  (cytosol)

4. Glutathione peroxidase
   Oxidized glutathione + 2 H2O ⇌ 2 Reduced glutathione + Hydrogen peroxide  (extracellular space)
   Genes: WP_091412046.1

5. 3 hydroxyacyl CoA dehydrogenase  acetoacetyl CoA
   Acetoacetyl-CoA + H+ + Nicotinamide adenine dinucleotide - reduced ⇌ Nicotinamide adenine dinucleotide + S 3 Hydroxybutyryl CoA  (cytosol)
   Genes: WP_091410389.1

6. 3 hydroxyacyl CoA dehydratase  3 hydroxybutanoyl CoA
   S 3 Hydroxybutyryl CoA ⇌ Crotonoyl-CoA + H2O  (cytosol)
   Genes: WP_091410963.1

7. Acetohydroxy acid isomeroreductase, EC 1.1.1.86
   (S)-2-Acetolactate + H+ + Nicotinamide adenine dinucleotide phosphate - reduced → (R)-2,3-Dihydroxy-3-methylbutanoate + Nicotinamide adenine dinucleotide phosphate  (cytosol)
   Genes: WP_091411531.1

8. 3-ketoacyl-CoA thiolase, EC 2.3.1.9
   3-Oxohexanoyl-CoA + Coenzyme A → Acetyl-CoA + Butanoyl-CoA  (cytosol)
   Genes: WP_091414013.1

9. 3-ketoacyl-CoA thiolase, EC 2.3.1.9
   3-Oxooctanoyl-CoA + Coenzyme A → Acetyl-CoA + Hexanoyl-CoA (n-C6:0CoA)  (cytosol)
   Genes: WP_091414013.1

10. 3-ketoacyl-CoA thiolase, EC 2.3.1.9
   3-Oxodecanoyl-CoA + Coenzyme A → Acetyl-CoA + Octanoyl-CoA (n-C8:0CoA)  (cytosol)
   Genes: WP_091414013.1

11. 3-ketoacyl-CoA thiolase, EC 2.3.1.9
   3-Oxododecanoyl-CoA + Coenzyme A → Acetyl-CoA + Decanoyl-CoA (n-C10:0CoA)  (cytosol)
   Genes: WP_091414013.1

12. 3-ketoacyl-CoA thiolase, EC 2.3.1.9
   3-Oxotetradecanoyl-CoA + Coenzyme A → Acetyl-CoA + Dodecanoyl-CoA (n-C12:0CoA)  (cytosol)
   Genes: WP_091414013.1

13. 3-ketoacyl-CoA thiolase, EC 2.3.1.9
   3-Oxohexadecanoyl-CoA + Coenzyme A → Acetyl-CoA + Tetradecanoyl-CoA (n-C14:0CoA)  (cytosol)
   Genes: WP_091414013.1

14. Nicotinate phosphoribosyltransferase
   Nicotinate D-ribonucleotide + Diphosphate ⇌ H+ + Nicotinate + 5-Phospho-alpha-D-ribose 1-diphosphate  (cytosol)
   Genes: WP_091414064.1

15. Phosphoglycerate kinase
   3-Phospho-D-glyceroyl phosphate + ADP ⇌ 3-Phospho-D-glycerate + ATP  (cytosol)
   Genes: WP_091410897.1

16. Phosphoglycerate mutase, EC 5.4.2.12
   3-Phospho-D-glycerate ⇌ D-Glycerate 2-phosphate  (cytosol)
   Genes: WP_091411370.1

17. PPGKr, EC 3.1.3.9
   D-Glucose 6-phosphate + H2O → D-Glucose + Phosphate  (cytosol)
   Genes: WP_091415440.1

18. Phosphonate hydrogenase (periplasm)
   H2O + Phosphonate → H2 + Phosphate  (periplasm)
   Genes: WP_091417076.1

19. SCYSSL
   2 Reduced glutathione + S-Sulfo-L-cysteine ⇌ L-Cysteine + Oxidized glutathione + H+ + Sulfite  (cytosol)

20. Cysteine lyase (nadph)
   L-Cysteine + H+ + Nicotinamide adenine dinucleotide phosphate - reduced → L-Alanine + Hydrogen sulfide + Nicotinamide adenine dinucleotide phosphate  (cytosol)
   Genes: WP_091409199.1

21. Biomass reaction
   0.000215957 10-Formyltetrahydrofolate + 0.497466 L-Alanine + 0.000215957 S-Adenosyl-L-methionine + 0.286451 L-Arginine + 0.233442 L-Asparagine + 0.233442 L-Aspartate + 52.4155 ATP + 0.00504062 Calcium + 0.00504062 Chloride + 0.000557809 Coenzyme A + 9.68419e-05 Co2+ + 0.129292 CTP + 0.000686609 Cu2+ + 0.0886878 L-Cysteine + 0.0253397 DATP + 0.0261638 DCTP + 0.0261638 DGTP + 0.0253397 DTTP + 0.000215957 Flavin adenine dinucleotide oxidized + 0.00650293 Fe2+ + 0.00756142 Fe3+ + 0.254849 L-Glutamine + 0.254849 L-Glutamate + 0.59329 Glycine + 0.208303 GTP + 47.0666 H2O + 0.0917461 L-Histidine + 0.281354 L-Isoleucine + 0.189029 Potassium + 0.436303 L-Leucine + 0.332324 L-Lysine + 0.148832 L-Methionine + 0.00840103 Magnesium + 0.000215957 5,10-Methylenetetrahydrofolate + 0.000669178 Mn2+ + 9.68419e-05 Menaquinol 8 + 0.00177318 Nicotinamide adenine dinucleotide + 0.000432883 Nicotinamide adenine dinucleotide phosphate + 0.179414 L-Phenylalanine + 0.214074 L-Proline + 0.000215957 Pyridoxal 5'-phosphate + 0.000215957 Riboflavin + 0.208977 L-Serine + 0.004201 Sulfate + 0.000215957 5,6,7,8-Tetrahydrofolate + 0.000215957 Thiamine diphosphate + 0.245675 L-Threonine + 0.0550478 L-Tryptophan + 0.133541 L-Tyrosine + 0.0968419 Undecaprenyl-diphospho-N-acetylmuramoyl-(N-acetylglucosamine)-L-ala-D-glu-meso-2,6-diaminopimeloyl-D-ala-D-ala + 0.139553 UTP + 0.409798 L-Valine + 0.000330231 Zinc → 52.2462 ADP + 52.2462 H+ + 52.242 Phosphate + 0.749462 Diphosphate  (cytosol)

Genes: WP_091413901.1, WP_091409199.1, WP_091410963.1, WP_091412046.1, WP_091410389.1, WP_091411531.1, WP_091414013.1, WP_091414064.1, WP_091410897.1, WP_091411370.1, WP_091415440.1, WP_091417076.1